A KEGG organism pathway
Organism: Pseudomonas simiae PCL1751 (Prokaryotes > Bacteria > other Gammaproteobacteria > Pseudomonas)
Derived from the reference map by orthology, which does not show that the pathway is active here.

## Reaction sequence 1
1) L-Leucine <=> 4-Methyl-2-oxopentanoate. L-Leucine + 2-Oxoglutarate <=> 4-Methyl-2-oxopentanoate + L-Glutamate (R01090, EC 2.6.1.42). Catalysed by branched-chain amino acid aminotransferase: ilvE (PF1751_v1c34270).
2) 4-Methyl-2-oxopentanoate + Enzyme N6-(lipoyl)lysine => [Dihydrolipoyllysine-residue (2-methylpropanoyl)transferase] S-(3-methylbutanoyl)dihydrolipoyllysine. 4-Methyl-2-oxopentanoate + Thiamin diphosphate <=> 3-Methyl-1-hydroxybutyl-ThPP + CO2 (R07601, EC 1.2.4.4). Catalysed by 2-oxoisovalerate dehydrogenase E1 component subunit alpha: bkdA1 (PF1751_v1c34230); 2-oxoisovalerate dehydrogenase E1 component subunit beta: bkdA2 (PF1751_v1c34240). Then: 3-Methyl-1-hydroxybutyl-ThPP + Enzyme N6-(lipoyl)lysine <=> [Dihydrolipoyllysine-residue (2-methylpropanoyl)transferase] S-(3-methylbutanoyl)dihydrolipoyllysine + Thiamin diphosphate (R07602, EC 1.2.4.4). Catalysed by 2-oxoisovalerate dehydrogenase E1 component subunit alpha: bkdA1; 2-oxoisovalerate dehydrogenase E1 component subunit beta: bkdA2.
3) [Dihydrolipoyllysine-residue (2-methylpropanoyl)transferase] S-(3-methylbutanoyl)dihydrolipoyllysine => 3-Methylbutanoyl-CoA + Enzyme N6-(dihydrolipoyl)lysine. 3-Methylbutanoyl-CoA + Enzyme N6-(dihydrolipoyl)lysine <=> CoA + [Dihydrolipoyllysine-residue (2-methylpropanoyl)transferase] S-(3-methylbutanoyl)dihydrolipoyllysine (R04097, EC 2.3.1.168). Catalysed by 2-oxoisovalerate dehydrogenase E2 component (dihydrolipoyl transacylase): bkdB (PF1751_v1c34250).
4) Enzyme N6-(dihydrolipoyl)lysine => Enzyme N6-(lipoyl)lysine. Enzyme N6-(dihydrolipoyl)lysine + NAD+ <=> Enzyme N6-(lipoyl)lysine + NADH + H+ (R07618, EC 1.8.1.4). Catalysed by dihydrolipoyl dehydrogenase: lpd (PF1751_v1c17680), bkdC (PF1751_v1c34260).
5) From the product of step 3: 3-Methylbutanoyl-CoA => 3-Methylcrotonyl-CoA. 3-Methylbutanoyl-CoA + FAD <=> 3-Methylcrotonyl-CoA + FADH2 (R04095, EC 1.3.8.4, 1.3.8.7). Catalysed by acyl-CoA dehydrogenase: acdA (PF1751_v1c20090), PF1751_v1c29060, PF1751_v1c33180, PF1751_v1c40840; isovaleryl-CoA dehydrogenase: liuA (PF1751_v1c33230).
6) 3-Methylcrotonyl-CoA => 3-Methylglutaconyl-CoA. ATP + 3-Methylcrotonyl-CoA + HCO3- <=> ADP + Orthophosphate + 3-Methylglutaconyl-CoA (R04138, EC 6.4.1.4). Catalysed by 3-methylcrotonyl-CoA carboxylase alpha subunit: liuD (PF1751_v1c33260); 3-methylcrotonyl-CoA carboxylase beta subunit: liuB (PF1751_v1c33240).
7) 3-Methylglutaconyl-CoA <=> (S)-3-Hydroxy-3-methylglutaryl-CoA. (S)-3-Hydroxy-3-methylglutaryl-CoA <=> 3-Methylglutaconyl-CoA + H2O (R02085, EC 4.2.1.18). Catalysed by methylglutaconyl-CoA hydratase: liuC (PF1751_v1c33250).
8) (S)-3-Hydroxy-3-methylglutaryl-CoA => Acetoacetate. (S)-3-Hydroxy-3-methylglutaryl-CoA <=> Acetyl-CoA + Acetoacetate (R01360, EC 4.1.3.4). Catalysed by hydroxymethylglutaryl-CoA lyase: PF1751_v1c13600, liuE (PF1751_v1c33210).

## Further reactions
* (S)-Methylmalonyl-CoA <=> (R)-Methylmalonyl-CoA. (R)-Methylmalonyl-CoA <=> (S)-Methylmalonyl-CoA (R02765, EC 5.1.99.1). Catalysed by methylmalonyl-CoA/ethylmalonyl-CoA epimerase: PF1751_v1c37390.
* L-Leucine <=> 4-Methyl-2-oxopentanoate. L-Leucine + H2O + NAD+ <=> 4-Methyl-2-oxopentanoate + Ammonia + NADH + H+ (R01088, EC 1.4.1.9). Catalysed by leucine dehydrogenase: ldh (PF1751_v1c09880).
* 3-Methyl-2-oxobutanoic acid + Thiamin diphosphate => 2-Methyl-1-hydroxypropyl-ThPP. 3-Methyl-2-oxobutanoic acid + Thiamin diphosphate <=> 2-Methyl-1-hydroxypropyl-ThPP + CO2 (R07599, EC 1.2.4.4). Catalysed by 2-oxoisovalerate dehydrogenase E1 component subunit alpha: bkdA1; 2-oxoisovalerate dehydrogenase E1 component subunit beta: bkdA2.
* 2-Methyl-1-hydroxypropyl-ThPP + Enzyme N6-(lipoyl)lysine <=> [Dihydrolipoyllysine-residue (2-methylpropanoyl)transferase] S-(2-methylpropanoyl)dihydrolipoyllysine + Thiamin diphosphate (R07600, EC 1.2.4.4). Catalysed by 2-oxoisovalerate dehydrogenase E1 component subunit alpha: bkdA1; 2-oxoisovalerate dehydrogenase E1 component subunit beta: bkdA2.
* (S)-3-Methyl-2-oxopentanoic acid + Thiamin diphosphate => 2-Methyl-1-hydroxybutyl-ThPP. (S)-3-Methyl-2-oxopentanoic acid + Thiamin diphosphate <=> 2-Methyl-1-hydroxybutyl-ThPP + CO2 (R07603, EC 1.2.4.4). Catalysed by 2-oxoisovalerate dehydrogenase E1 component subunit alpha: bkdA1; 2-oxoisovalerate dehydrogenase E1 component subunit beta: bkdA2.
* Enzyme N6-(lipoyl)lysine + 2-Methyl-1-hydroxybutyl-ThPP => [Dihydrolipoyllysine-residue (2-methylpropanoyl)transferase] S-(2-methylbutanoyl)dihydrolipoyllysine + Thiamin diphosphate. 2-Methyl-1-hydroxybutyl-ThPP + Enzyme N6-(lipoyl)lysine <=> [Dihydrolipoyllysine-residue (2-methylpropanoyl)transferase] S-(2-methylbutanoyl)dihydrolipoyllysine + Thiamin diphosphate (R07604, EC 1.2.4.4). Catalysed by 2-oxoisovalerate dehydrogenase E1 component subunit alpha: bkdA1; 2-oxoisovalerate dehydrogenase E1 component subunit beta: bkdA2.
* [Dihydrolipoyllysine-residue (2-methylpropanoyl)transferase] S-(2-methylbutanoyl)dihydrolipoyllysine => (S)-2-Methylbutanoyl-CoA + Enzyme N6-(dihydrolipoyl)lysine. (S)-2-Methylbutanoyl-CoA + Enzyme N6-(dihydrolipoyl)lysine <=> CoA + [Dihydrolipoyllysine-residue (2-methylpropanoyl)transferase] S-(2-methylbutanoyl)dihydrolipoyllysine (R03174, EC 2.3.1.168). Catalysed by 2-oxoisovalerate dehydrogenase E2 component (dihydrolipoyl transacylase): bkdB.
* (S)-2-Methylbutanoyl-CoA => 2-Methylbut-2-enoyl-CoA. (S)-2-Methylbutanoyl-CoA + Acceptor <=> 2-Methylbut-2-enoyl-CoA + Reduced acceptor (R03172, EC 1.3.8.1, 1.3.8.7). Catalysed by butyryl-CoA dehydrogenase: PF1751_v1c27000; acyl-CoA dehydrogenase: acdA, PF1751_v1c29060, PF1751_v1c33180, PF1751_v1c40840.
* 2-Methylbut-2-enoyl-CoA => (2S,3S)-3-Hydroxy-2-methylbutanoyl-CoA. (2S,3S)-3-Hydroxy-2-methylbutanoyl-CoA <=> 2-Methylbut-2-enoyl-CoA + H2O (R04204, EC 4.2.1.17). Catalysed by enoyl-CoA hydratase: PF1751_v1c26990; 3-hydroxyacyl-CoA dehydrogenase / enoyl-CoA hydratase / 3-hydroxybutyryl-CoA epimerase: PF1751_v1c41680; 3-hydroxyacyl-CoA dehydrogenase / enoyl-CoA hydratase / 3-hydroxybutyryl-CoA epimerase / enoyl-CoA isomerase: fadB (PF1751_v1c15390).
* (2S,3S)-3-Hydroxy-2-methylbutanoyl-CoA <=> 2-Methylacetoacetyl-CoA. (2S,3S)-3-Hydroxy-2-methylbutanoyl-CoA + NAD+ <=> 2-Methylacetoacetyl-CoA + NADH + H+ (R04203, EC 1.1.1.35). Catalysed by 3-hydroxyacyl-CoA dehydrogenase / enoyl-CoA hydratase / 3-hydroxybutyryl-CoA epimerase: PF1751_v1c41680; 3-hydroxyacyl-CoA dehydrogenase / enoyl-CoA hydratase / 3-hydroxybutyryl-CoA epimerase / enoyl-CoA isomerase: fadB.
* 2-Methylacetoacetyl-CoA => Propanoyl-CoA + Acetyl-CoA. Propanoyl-CoA + Acetyl-CoA <=> CoA + 2-Methylacetoacetyl-CoA (R00927, EC 2.3.1.16). Catalysed by acetyl-CoA acyltransferase: fadA (PF1751_v1c15400), PF1751_v1c38140.
* Acetyl-CoA <=> Acetoacetyl-CoA. 2 Acetyl-CoA <=> CoA + Acetoacetyl-CoA (R00238, EC 2.3.1.16, 2.3.1.9). Catalysed by acetyl-CoA C-acetyltransferase: PF1751_v1c06160, PF1751_v1c19750, PF1751_v1c27010, PF1751_v1c29560, PF1751_v1c41690; acetyl-CoA acyltransferase: fadA, PF1751_v1c38140.
* [Dihydrolipoyllysine-residue (2-methylpropanoyl)transferase] S-(2-methylpropanoyl)dihydrolipoyllysine => 2-Methylpropanoyl-CoA + Enzyme N6-(dihydrolipoyl)lysine. 2-Methylpropanoyl-CoA + Enzyme N6-(dihydrolipoyl)lysine <=> CoA + [Dihydrolipoyllysine-residue (2-methylpropanoyl)transferase] S-(2-methylpropanoyl)dihydrolipoyllysine (R02662, EC 2.3.1.168). Catalysed by 2-oxoisovalerate dehydrogenase E2 component (dihydrolipoyl transacylase): bkdB.
* 2-Methylpropanoyl-CoA => 2-Methylprop-2-enoyl-CoA. 2-Methylpropanoyl-CoA + Acceptor <=> 2-Methylprop-2-enoyl-CoA + Reduced acceptor (R02661, EC 1.3.8.1, 1.3.8.7). Catalysed by butyryl-CoA dehydrogenase: PF1751_v1c27000; acyl-CoA dehydrogenase: acdA, PF1751_v1c29060, PF1751_v1c33180, PF1751_v1c40840.
* 2-Methylprop-2-enoyl-CoA => (S)-3-Hydroxyisobutyryl-CoA. 2-Methylprop-2-enoyl-CoA + H2O <=> (S)-3-Hydroxyisobutyryl-CoA (R04224, EC 4.2.1.17). Catalysed by enoyl-CoA hydratase: PF1751_v1c26990; 3-hydroxyacyl-CoA dehydrogenase / enoyl-CoA hydratase / 3-hydroxybutyryl-CoA epimerase: PF1751_v1c41680; 3-hydroxyacyl-CoA dehydrogenase / enoyl-CoA hydratase / 3-hydroxybutyryl-CoA epimerase / enoyl-CoA isomerase: fadB.
* (S)-3-Hydroxyisobutyrate <=> (S)-Methylmalonate semialdehyde. (S)-3-Hydroxyisobutyrate + NAD+ <=> (S)-Methylmalonate semialdehyde + NADH + H+ (R05066, EC 1.1.1.31). Catalysed by 3-hydroxyisobutyrate dehydrogenase: mmsB (PF1751_v1c46520).
* (S)-Methylmalonate semialdehyde => Methylmalonate. (S)-Methylmalonate semialdehyde + NAD+ + H2O <=> Methylmalonate + NADH + H+ (R03869, EC 1.2.1.3). Catalysed by aldehyde dehydrogenase (NAD+): aldA (PF1751_v1c20960), PF1751_v1c28580, aldA (PF1751_v1c35500).
* 3-Methylcrotonyl-CoA <=> 3-Hydroxyisovaleryl-CoA. 3-Hydroxyisovaleryl-CoA <=> 3-Methylcrotonyl-CoA + H2O (R04137, EC 4.2.1.17). Catalysed by enoyl-CoA hydratase: PF1751_v1c26990; 3-hydroxyacyl-CoA dehydrogenase / enoyl-CoA hydratase / 3-hydroxybutyryl-CoA epimerase: PF1751_v1c41680; 3-hydroxyacyl-CoA dehydrogenase / enoyl-CoA hydratase / 3-hydroxybutyryl-CoA epimerase / enoyl-CoA isomerase: fadB.
* Acetoacetate <=> Acetoacetyl-CoA. Succinyl-CoA + Acetoacetate <=> Succinate + Acetoacetyl-CoA (R00410, EC 2.8.3.5). Catalysed by 3-oxoacid CoA-transferase subunit A: scoA (PF1751_v1c19770); 3-oxoacid CoA-transferase subunit B: scoB (PF1751_v1c19760).
* Acetoacetate => Acetoacetyl-CoA. ATP + Acetoacetate + CoA <=> AMP + Diphosphate + Acetoacetyl-CoA (R01357, EC 6.2.1.16). Catalysed by acetoacetyl-CoA synthetase: PF1751_v1c22940.
* L-Valine <=> 3-Methyl-2-oxobutanoic acid. L-Valine + 2-Oxoglutarate <=> 3-Methyl-2-oxobutanoic acid + L-Glutamate (R01214, EC 2.6.1.42). Catalysed by branched-chain amino acid aminotransferase: ilvE.
* L-Valine <=> 3-Methyl-2-oxobutanoic acid. L-Valine + H2O + NAD+ <=> 3-Methyl-2-oxobutanoic acid + Ammonia + NADH + H+ (R01434, EC 1.4.1.9). Catalysed by leucine dehydrogenase: ldh.
* 2-Methyl-3-oxopropanoate => Propanoyl-CoA. 2-Methyl-3-oxopropanoate + CoA + NAD+ <=> Propanoyl-CoA + CO2 + NADH + H+ (R00922, EC 1.2.1.27). Catalysed by malonate-semialdehyde dehydrogenase (acetylating) / methylmalonate-semialdehyde dehydrogenase: mmsA (PF1751_v1c06370), mmsA (PF1751_v1c20470), mmsA (PF1751_v1c46530).
* L-Isoleucine <=> (S)-3-Methyl-2-oxopentanoic acid. L-Isoleucine + 2-Oxoglutarate <=> (S)-3-Methyl-2-oxopentanoic acid + L-Glutamate (R02199, EC 2.6.1.42). Catalysed by branched-chain amino acid aminotransferase: ilvE.
* L-3-Aminoisobutanoate <=> (S)-Methylmalonate semialdehyde. L-Alanine + (S)-Methylmalonate semialdehyde <=> Pyruvate + L-3-Aminoisobutanoate (R04187, EC 2.6.1.18). Catalysed by beta-alanine--pyruvate transaminase: PF1751_v1c06360, PF1751_v1c20950.
* L-3-Aminoisobutanoate <=> (S)-Methylmalonate semialdehyde. L-3-Aminoisobutanoate + 2-Oxoglutarate <=> (S)-Methylmalonate semialdehyde + L-Glutamate (R04188, EC 2.6.1.22). Catalysed by 4-aminobutyrate aminotransferase / (S)-3-amino-2-methylpropionate transaminase / 5-aminovalerate transaminase: PF1751_v1c10800.

The pathway described above: Valine, leucine and isoleucine degradation - Pseudomonas simiae PCL1751
KEGG pathway pfw00280
Class: Metabolism > Amino acid metabolism

## Modules complete in this genome
* Leucine degradation, leucine => acetoacetate + acetyl-CoA (M00036)
